Organism: Zea mays
Source: MapMan bin assignment (PLAZA 5.0)

Genes assigned to this bin (1):
- LOC103633409 (uncharacterized ATP-dependent helicase YprA)

MapMan bin: Cell cycle organisation > mitosis and meiosis > meiotic recombination > meiotic crossover > class II interference-insensitive crossover pathway > MUS81-independent pathway > crosslink repair helicase (HRQ1)
Identifier: 13.3.5.5.2.2.3
Parent bin: Cell cycle organisation > mitosis and meiosis > meiotic recombination > meiotic crossover > class II interference-insensitive crossover pathway > MUS81-independent pathway
